KEGG_RING_FINGER_PROTEIN_113A
Populus trichocarpa, PlantGSEA

RING finger protein 113A

Genes (1):
- Potri.014G097300
